MapMan bin: Vesicle trafficking > SNARE target membrane recognition and fusion complexes > Qb-type SNARE components > NPSN group protein
Species: Ostreococcus lucimarinus
Database: MapMan bin assignment (Mercator4 X4, Ensembl Plants 39)
Identifier: 22.8.2.4
Parent bin: Vesicle trafficking > SNARE target membrane recognition and fusion complexes > Qb-type SNARE components

Genes assigned to this bin (2):
- OSTLU_94170 (predicted protein)
- OSTLU_93609 (predicted protein)
